Glyoxylate and dicarboxylate metabolism - Salpingoeca rosetta
KEGG pathway sre00630
Organism: Salpingoeca rosetta (Eukaryotes > Protists > other Opisthokonta > Choanoflagellates)
The steps and any description are KEGG's general ones. This genome's genes are matched to them by orthology.
Class: Metabolism > Carbohydrate metabolism

Propanoyl-CoA metabolism, propanoyl-CoA => succinyl-CoA (module M00741, complete in this genome)
(1) Propanoyl-CoA => (S)-Methylmalonyl-CoA. ATP + Propanoyl-CoA + HCO3- <=> ADP + Orthophosphate + (S)-Methylmalonyl-CoA (R01859, EC 6.4.1.3). Catalysed by propionyl-CoA carboxylase alpha subunit: PTSG_01139; propionyl-CoA carboxylase beta subunit: PTSG_01235.
(2) (S)-Methylmalonyl-CoA => (R)-Methylmalonyl-CoA. (R)-Methylmalonyl-CoA <=> (S)-Methylmalonyl-CoA (R02765, EC 5.1.99.1). Catalysed by methylmalonyl-CoA/ethylmalonyl-CoA epimerase: PTSG_01568.
(3) (R)-Methylmalonyl-CoA <=> Succinyl-CoA (R00833, EC 5.4.99.2). Catalysed by methylmalonyl-CoA mutase: PTSG_00656.

Glyoxylate cycle (module M00012, partly present)
(1) Acetyl-CoA + Oxaloacetate <=> Citrate. Citrate + CoA <=> Acetyl-CoA + H2O + Oxaloacetate (R00351, EC 2.3.3.1). Catalysed by citrate synthase: PTSG_00885.
(2) Citrate <=> cis-Aconitate. Citrate <=> cis-Aconitate + H2O (R01325, EC 4.2.1.3). Catalysed by aconitate hydratase: PTSG_09116.
(3) cis-Aconitate <=> Isocitrate. Isocitrate <=> cis-Aconitate + H2O (R01900, EC 4.2.1.3). Catalysed by aconitate hydratase: PTSG_09116.
(4) Isocitrate => Glyoxylate. Reaction R00479. No gene is listed for this step.
(5) Acetyl-CoA + Glyoxylate => (S)-Malate. Reaction R00472 or R00473 then R10612. No gene is listed for this step.
(6) (S)-Malate <=> Oxaloacetate. (S)-Malate + NAD+ <=> Oxaloacetate + NADH + H+ (R00342, EC 1.1.1.37). Catalysed by malate dehydrogenase: PTSG_02165; malate dehydrogenase: PTSG_11066.

Further reactions
* Acetyl-CoA => Acetoacetyl-CoA. 2 Acetyl-CoA <=> CoA + Acetoacetyl-CoA (R00238, EC 2.3.1.9). Catalysed by acetyl-CoA C-acetyltransferase: PTSG_07353.
* (2S)-Ethylmalonyl-CoA <=> (2R)-Ethylmalonyl-CoA (R09979, EC 5.1.99.1). Catalysed by methylmalonyl-CoA/ethylmalonyl-CoA epimerase: PTSG_01568.
* 2-Phosphoglycolate => Glycolate. 2-Phosphoglycolate + H2O <=> Glycolate + Orthophosphate (R01334, EC 3.1.3.18). Catalysed by phosphoglycolate phosphatase: PTSG_05957.
* Glyoxylate + L-Glutamate => 2-Oxoglutarate + Glycine. Glycine + 2-Oxoglutarate <=> Glyoxylate + L-Glutamate (R00372, EC 2.6.1.4, 2.6.1.44). Catalysed by glutamate--glyoxylate aminotransferase: PTSG_06899.
* Glyoxylate => Glycine. L-Alanine + Glyoxylate <=> Pyruvate + Glycine (R00369, EC 2.6.1.44). Catalysed by glutamate--glyoxylate aminotransferase: PTSG_06899.
* Glycine => L-Serine. 5,10-Methylenetetrahydrofolate + Glycine + H2O <=> Tetrahydrofolate + L-Serine (R00945, EC 2.1.2.1). Catalysed by glycine hydroxymethyltransferase: PTSG_06282.
* Hydroxypyruvate => D-Glycerate. D-Glycerate + NAD+ <=> Hydroxypyruvate + NADH + H+ (R01388, EC 1.1.1.81). Catalysed by glyoxylate/hydroxypyruvate reductase: PTSG_05439.
* Hydroxypyruvate => D-Glycerate. D-Glycerate + NADP+ <=> Hydroxypyruvate + NADPH + H+ (R01392, EC 1.1.1.79, 1.1.1.81). Catalysed by glyoxylate/hydroxypyruvate reductase: PTSG_05439.
* Glycine => Ammonia. Glycine + Tetrahydrofolate + NAD+ <=> 5,10-Methylenetetrahydrofolate + Ammonia + CO2 + NADH + H+ (R01221, EC 1.4.1.27). Catalysed by glycine cleavage system P protein (glycine dehydrogenase): PTSG_07738; dihydrolipoyl dehydrogenase: PTSG_08382; glycine cleavage system H protein: PTSG_05729.
* Glycolate <=> Glyoxylate. Glycolate + NADP+ <=> Glyoxylate + NADPH + H+ (R00465, EC 1.1.1.79). Catalysed by glyoxylate/hydroxypyruvate reductase: PTSG_05439.
* L-Glutamate => L-Glutamine. ATP + L-Glutamate + Ammonia <=> ADP + Orthophosphate + L-Glutamine (R00253, EC 6.3.1.2). Catalysed by glutamine synthetase: PTSG_10396.
* D-Glycerate => 2-Phospho-D-glycerate. D-Glycerate + ATP <=> 2-Phospho-D-glycerate + ADP (R08572, EC 2.7.1.165). Catalysed by glycerate 2-kinase: PTSG_02380.
* Acetate => Acetyl-CoA. ATP + Acetate + CoA <=> AMP + Diphosphate + Acetyl-CoA (R00235, EC 6.2.1.1). Catalysed by acetyl-CoA synthetase: PTSG_01836, PTSG_13092.
* N-Formylderivatives => Formate. L-Formylkynurenine + H2O <=> Formate + L-Kynurenine (R01959, EC 3.5.1.9). Catalysed by arylformamidase: PTSG_03628.

Modules complete in this genome
* Propanoyl-CoA metabolism, propanoyl-CoA => succinyl-CoA (M00741)
